Pathway: Aminobenzoate degradation - Thalassovita gelatinovora
KEGG pathway tgl00627
Organism: Thalassovita gelatinovora (Prokaryotes > Bacteria > Alphaproteobacteria > Thalassovita)
Genes are placed on KEGG's reference pathway by orthology. The organism may not use every step.
Class: Metabolism > Xenobiotics biodegradation and metabolism

## Reactions
  Benzoyl phosphate => Benzoate. Benzoyl phosphate + H2O <=> Benzoate + Orthophosphate (R01421, EC 3.6.1.7). Catalysed by acylphosphatase: HFZ77_08335.
  4-Hydroxybenzoate => 4-Hydroxybenzoyl-CoA. ATP + 4-Hydroxybenzoate + CoA <=> AMP + Diphosphate + 4-Hydroxybenzoyl-CoA (R01300, EC 6.2.1.27). Catalysed by 4-hydroxybenzoate-CoA ligase: HFZ77_06810.
  Benzoate => Benzoyl-CoA. ATP + Benzoate + CoA <=> AMP + Diphosphate + Benzoyl-CoA (R01422, EC 6.2.1.25). Catalysed by 4-hydroxybenzoate-CoA ligase: HFZ77_06810.
  3,4-Dihydroxybenzoate => 4-Carboxy-2-hydroxymuconate semialdehyde. 3,4-Dihydroxybenzoate + Oxygen <=> 4-Carboxy-2-hydroxymuconate semialdehyde (R01632, EC 1.13.11.8). Catalysed by protocatechuate 4,5-dioxygenase, alpha chain: ligA (HFZ77_17695), HFZ77_17795; protocatechuate 4,5-dioxygenase, beta chain: HFZ77_17690, HFZ77_17790.
  Links Ferulate and Feruloyl-CoA. Ferulate + CoA + ATP <=> Feruloyl-CoA + Products of ATP breakdown (R05744, EC 6.2.1.34). Catalysed by trans-feruloyl-CoA synthase: HFZ77_07800, HFZ77_13885.
  Phenol => Catechol. Phenol + Oxygen + NADPH + H+ <=> Catechol + NADP+ + H2O (R00815, EC 1.14.13.7). Catalysed by phenol 2-monooxygenase (NADPH): HFZ77_16325.
  Benzonitrile => Benzamide. Benzonitrile + H2O <=> Benzamide (R05596, EC 4.2.1.84). Catalysed by nitrile hydratase subunit alpha: nthA (HFZ77_16890); nitrile hydratase subunit beta: nthB (HFZ77_16885).
  Benzamide => Benzoate. Benzamide + H2O <=> Benzoate + Ammonia (R05590, EC 3.5.1.4). Catalysed by amidase: HFZ77_03920, HFZ77_08170, HFZ77_09580, HFZ77_16775.
  3-O-Methylgallate => 2-Pyrone-4,6-dicarboxylate. 3-O-Methylgallate + Oxygen <=> 2-Pyrone-4,6-dicarboxylate + Methanol (R04280, EC 1.13.11.8). Catalysed by protocatechuate 4,5-dioxygenase, alpha chain: ligA, HFZ77_17795; protocatechuate 4,5-dioxygenase, beta chain: HFZ77_17690, HFZ77_17790.
  2-Pyrone-4,6-dicarboxylate => (1E)-4-Oxobut-1-ene-1,2,4-tricarboxylate. 2-Pyrone-4,6-dicarboxylate + H2O <=> (1E)-4-Oxobut-1-ene-1,2,4-tricarboxylate (R04277, EC 3.1.1.57). Catalysed by 2-pyrone-4,6-dicarboxylate lactonase: HFZ77_17800.
  Gallate => (1E)-4-Oxobut-1-ene-1,2,4-tricarboxylate. Gallate + Oxygen <=> (1E)-4-Oxobut-1-ene-1,2,4-tricarboxylate (R09565, EC 1.13.11.8). Catalysed by protocatechuate 4,5-dioxygenase, alpha chain: ligA, HFZ77_17795; protocatechuate 4,5-dioxygenase, beta chain: HFZ77_17690, HFZ77_17790.
  3-O-Methylgallate => 4-Carboxy-2-hydroxy-6-methoxy-6-oxohexa-2,4-dienoate. 3-O-Methylgallate + Oxygen <=> 4-Carboxy-2-hydroxy-6-methoxy-6-oxohexa-2,4-dienoate (R09272, EC 1.13.11.8). Catalysed by protocatechuate 4,5-dioxygenase, alpha chain: ligA, HFZ77_17795; protocatechuate 4,5-dioxygenase, beta chain: HFZ77_17690, HFZ77_17790.
  2-Hydroxy-2-hydropyrone-4,6-dicarboxylate + NAD+ <=> 2-Pyrone-4,6-dicarboxylate + NADH + H+ (R04278, EC 1.1.1.312). Catalysed by 2-hydroxy-4-carboxymuconate semialdehyde hemiacetal dehydrogenase: HFZ77_17810.
  2-Hydroxy-2-hydropyrone-4,6-dicarboxylate + NADP+ <=> 2-Pyrone-4,6-dicarboxylate + NADPH + H+ (R04279, EC 1.1.1.312). Catalysed by 2-hydroxy-4-carboxymuconate semialdehyde hemiacetal dehydrogenase: HFZ77_17810.

## Other genes on the map
  HFZ77_17750: CoA transferase subunit
